A KEGG organism pathway
Organism: Methanothermobacter wolfeii (Prokaryotes > Archaea > Methanobacteriota > Methanothermobacter)
Derived from the reference map by orthology, which does not show that the pathway is active here.

[Reaction sequence 1]
(1) Pyruvate => (R)-2-Methylmalate. Acetyl-CoA + Pyruvate + H2O <=> (R)-2-Methylmalate + CoA (R07399, EC 2.3.3.21). Catalysed by (R)-citramalate synthase: cimA (MWSIV6_1098).
(2) (R)-2-Methylmalate <=> 2-Methylmaleate. (R)-2-Methylmalate <=> 2-Methylmaleate + H2O (R03896, EC 4.2.1.35). Catalysed by 3-isopropylmalate/(R)-2-methylmalate dehydratase large subunit: leuC (MWSIV6_1766); 3-isopropylmalate/(R)-2-methylmalate dehydratase small subunit: leuD (MWSIV6_1767).
(3) 2-Methylmaleate <=> D-erythro-3-Methylmalate. 2-Methylmaleate + H2O <=> D-erythro-3-Methylmalate (R03898, EC 4.2.1.35). Catalysed by 3-isopropylmalate/(R)-2-methylmalate dehydratase large subunit: leuC; 3-isopropylmalate/(R)-2-methylmalate dehydratase small subunit: leuD.
(4) D-erythro-3-Methylmalate <=> 2-Oxobutanoate. 2-Oxobutanoate + CO2 + NADH + H+ <=> D-erythro-3-Methylmalate + NAD+ (R00994, EC 1.1.1.85). Catalysed by 3-isopropylmalate dehydrogenase: leuB3 (MWSIV6_1768).

[Further reactions]
Pyruvate => (S)-2-Acetolactate. (S)-2-Acetolactate + CO2 <=> 2 Pyruvate (R00226, EC 2.2.1.6). Catalysed by acetolactate synthase I/II/III large subunit: ilvG (MWSIV6_0147), ilvB (MWSIV6_1822); acetolactate synthase I/III small subunit: ilvH (MWSIV6_1821).
Itaconate <=> Itaconyl-CoA. ATP + Itaconate + CoA <=> ADP + Orthophosphate + Itaconyl-CoA (R02404, EC 6.2.1.5). Catalysed by succinyl-CoA synthetase alpha subunit: sucD (MWSIV6_0927); succinyl-CoA synthetase beta subunit: sucC (MWSIV6_1422).

The pathway described above: C5-Branched dibasic acid metabolism - Methanothermobacter wolfeii
KEGG pathway mwo00660
Class: Metabolism > Carbohydrate metabolism

[Modules complete in this genome]
Isoleucine biosynthesis, pyruvate => 2-oxobutanoate (M00535)
